MapMan bin: Secondary metabolism > terpenoids > carotenoid biosynthesis > xanthophylls > carotenoid hydroxylase activities > carotenoid hydroxylase
Species: Oryza alta
Database: MapMan bin assignment (PLAZA 5.0)
Identifier: 9.1.6.2.1.4
Parent bin: Secondary metabolism > terpenoids > carotenoid biosynthesis > xanthophylls > carotenoid hydroxylase activities

Genes assigned to this bin (2):
- GWHGAZTO016755
- GWHGAZTO068496
